Alanine, aspartate and glutamate metabolism - Xenorhabdus nematophila ATCC 19061
KEGG pathway xne00250
Organism: Xenorhabdus nematophila ATCC 19061 (Prokaryotes > Bacteria > Enterobacteria > Xenorhabdus)
Genes are placed on KEGG's reference pathway by orthology. The organism may not use every step.
Class: Metabolism > Amino acid metabolism

GABA (gamma-Aminobutyrate) shunt (module M00027, complete in this genome)
1) L-Glutamate => 4-Aminobutanoate. L-Glutamate <=> 4-Aminobutanoate + CO2 (R00261, EC 4.1.1.15). Catalysed by glutamate decarboxylase: XNC1_2037.
2) 4-Aminobutanoate <=> Succinate semialdehyde. 4-Aminobutanoate + 2-Oxoglutarate <=> Succinate semialdehyde + L-Glutamate (R01648, EC 2.6.1.19). Catalysed by 4-aminobutyrate aminotransferase: goaG (XNC1_2272).
3) Succinate semialdehyde => Succinate. Succinate semialdehyde + NAD+ + H2O <=> Succinate + NADH + H+ (R00713, EC 1.2.1.16). Catalysed by succinate-semialdehyde dehydrogenase / glutarate-semialdehyde dehydrogenase: gabD (XNC1_0565), gabD (XNC1_0818). Alternatively: Succinate semialdehyde + NADP+ + H2O <=> Succinate + NADPH + H+ (R00714, EC 1.2.1.16, 1.2.1.79). Catalysed by succinate-semialdehyde dehydrogenase / glutarate-semialdehyde dehydrogenase: gabD.

Further reactions
* L-Glutamate <=> Ammonia + 2-Oxoglutarate. L-Glutamate + NADP+ + H2O <=> 2-Oxoglutarate + Ammonia + NADPH + H+ (R00248, EC 1.4.1.13, 1.4.1.4). Catalysed by glutamate dehydrogenase (NADP+): gdhA (XNC1_4451); glutamate synthase (NADPH) large chain: gltB (XNC1_4168); glutamate synthase (NADPH) small chain: gltD (XNC1_4169).
* L-Glutamine + 2-Oxoglutarate => L-Glutamate. 2 L-Glutamate + NADP+ <=> L-Glutamine + 2-Oxoglutarate + NADPH + H+ (R00114, EC 1.4.1.13). Catalysed by glutamate synthase (NADPH) large chain: gltB; glutamate synthase (NADPH) small chain: gltD.
* L-Glutamate => L-Glutamine. ATP + L-Glutamate + Ammonia <=> ADP + Orthophosphate + L-Glutamine (R00253, EC 6.3.1.2). Catalysed by glutamine synthetase: glnA (XNC1_4409).
* L-Glutamine => Ammonia + L-Glutamate. L-Glutamine + H2O <=> L-Glutamate + Ammonia (R00256, EC 3.5.1.2, 6.3.5.5). Catalysed by glutaminase: yneH (XNC1_3122); carbamoyl-phosphate synthase large subunit: carB (XNC1_3796); carbamoyl-phosphate synthase small subunit: carA (XNC1_3795).
* L-Glutamine => Carbamoyl phosphate. 2 ATP + L-Glutamine + HCO3- + H2O <=> 2 ADP + Orthophosphate + L-Glutamate + Carbamoyl phosphate (R00575, EC 6.3.5.5). Catalysed by carbamoyl-phosphate synthase large subunit: carB; carbamoyl-phosphate synthase small subunit: carA.
* L-Glutamine => D-Glucosamine 6-phosphate. L-Glutamine + D-Fructose 6-phosphate <=> L-Glutamate + D-Glucosamine 6-phosphate (R00768, EC 2.6.1.16). Catalysed by glutamine---fructose-6-phosphate transaminase (isomerizing): glmS (XNC1_0022).
* L-Glutamine => 5-Phosphoribosylamine. 5-Phosphoribosylamine + Diphosphate + L-Glutamate <=> L-Glutamine + 5-Phospho-alpha-D-ribose 1-diphosphate + H2O (R01072, EC 2.4.2.14). Catalysed by amidophosphoribosyltransferase: purF (XNC1_3160).
* (S)-1-Pyrroline-5-carboxylate <=> L-Glutamate. (S)-1-Pyrroline-5-carboxylate + NAD+ + 2 H2O <=> L-Glutamate + NADH + H+ (R00707, EC 1.2.1.88). Catalysed by RHH-type transcriptional regulator, proline utilization regulon repressor / proline dehydrogenase / delta 1-pyrroline-5-carboxylate dehydrogenase: putA (XNC1_1673).
* (S)-1-Pyrroline-5-carboxylate <=> L-Glutamate. (S)-1-Pyrroline-5-carboxylate + NADP+ + 2 H2O <=> L-Glutamate + NADPH + H+ (R00708, EC 1.2.1.88). Catalysed by RHH-type transcriptional regulator, proline utilization regulon repressor / proline dehydrogenase / delta 1-pyrroline-5-carboxylate dehydrogenase: putA.
* L-Alanine <=> Pyruvate. L-Alanine + 2-Oxoglutarate <=> Pyruvate + L-Glutamate (R00258, EC 2.6.1.2). Catalysed by alanine-synthesizing transaminase: yfbQ (XNC1_2807).
* L-Aspartate <=> Oxaloacetate. L-Aspartate + 2-Oxoglutarate <=> Oxaloacetate + L-Glutamate (R00355, EC 2.6.1.1). Catalysed by aspartate aminotransferase: XNC1_2154; aspartate aminotransferase: aspC (XNC1_1585).
* L-Aspartate => L-Asparagine. ATP + L-Aspartate + Ammonia <=> AMP + Diphosphate + L-Asparagine (R00483, EC 6.3.1.1). Catalysed by aspartate--ammonia ligase: asnA (XNC1_0037).
* L-Asparagine => L-Aspartate. L-Asparagine + H2O <=> L-Aspartate + Ammonia (R00485, EC 3.5.1.1). Catalysed by L-asparaginase: ansB (XNC1_1560), ansA (XNC1_2500).
* L-Aspartate => Fumarate. L-Aspartate <=> Fumarate + Ammonia (R00490, EC 4.3.1.1). Catalysed by aspartate ammonia-lyase: aspA (XNC1_3602).
* L-Aspartate <=> D-Aspartate (R00491, EC 5.1.1.13). Catalysed by aspartate racemase: XNC1_4228.
* L-Aspartate => N6-(1,2-Dicarboxyethyl)-AMP. GTP + IMP + L-Aspartate <=> GDP + Orthophosphate + N6-(1,2-Dicarboxyethyl)-AMP (R01135, EC 6.3.4.4). Catalysed by adenylosuccinate synthase: purA (XNC1_0461), XNC1_2198.
* N6-(1,2-Dicarboxyethyl)-AMP => Fumarate. N6-(1,2-Dicarboxyethyl)-AMP <=> Fumarate + AMP (R01083, EC 4.3.2.2). Catalysed by adenylosuccinate lyase: purB (XNC1_2708).
* L-Aspartate => N-Carbamoyl-L-aspartate. Carbamoyl phosphate + L-Aspartate <=> Orthophosphate + N-Carbamoyl-L-aspartate (R01397, EC 2.1.3.2). Catalysed by aspartate carbamoyltransferase catalytic subunit: pyrB (XNC1_0535); aspartate carbamoyltransferase regulatory subunit: pyrI (XNC1_0524).
* L-Aspartate => N-(L-Arginino)succinate. ATP + L-Citrulline + L-Aspartate <=> AMP + Diphosphate + N-(L-Arginino)succinate (R01954, EC 6.3.4.5). Catalysed by argininosuccinate synthase: XNC1_0270.
* N-(L-Arginino)succinate => Fumarate. N-(L-Arginino)succinate <=> Fumarate + L-Arginine (R01086, EC 4.3.2.1). Catalysed by argininosuccinate lyase: argH (XNC1_0271).

Modules complete in this genome
* GABA (gamma-Aminobutyrate) shunt (M00027)
